Serine biosynthesis in Trueperella pyogenes TP6375

Genome GCF_000612055.1 (Actinomycetota); 4 of 4 orthologous groups present.

- SerA, Phosphoglycerate dehydrogenase (COG0111; EC 1.1.1.95): CQ11_RS01675 (WP_025295834.1, 400 aa), CQ11_RS07090 (WP_025296622.1, 301 aa)
  (2R)-3-phosphoglycerate + NAD(+) = 3-phosphooxypyruvate + NADH + H(+)
- SerC, Phosphoserine aminotransferase (COG1932; EC 2.6.1.52): CQ11_RS06190 (WP_025296475.1, 360 aa)
  (1) O-phospho-L-serine + 2-oxoglutarate = 3-phosphooxypyruvate + L-glutamate. (2) 4-(phosphooxy)-L-threonine + 2-oxoglutarate = (R)-3-hydroxy-2-oxo-4-phosphooxybutanoate + L-glutamate
- SerB, Phosphoserine phosphatase (COG0560; EC 3.1.3.3): CQ11_RS00120 (WP_235172800.1, 304 aa)
  (1) O-phospho-L-serine + H2O = L-serine + phosphate. (2) O-phospho-D-serine + H2O = D-serine + phosphate
- GlyA, Glycine/serine hydroxymethyltransferase (COG0112; EC 2.1.2.1): CQ11_RS04040 (WP_024964040.1, 428 aa)
  (6R)-5,10-methylene-5,6,7,8-tetrahydrofolate + glycine + H2O = (6S)-5,6,7,8-tetrahydrofolate + L-serine
